# Glyoxylate and dicarboxylate metabolism - Pseudomonas hamedanensis
KEGG pathway phv00630
Organism: Pseudomonas hamedanensis (Prokaryotes > Bacteria > other Gammaproteobacteria > Pseudomonas)
Genes are placed on KEGG's reference pathway by orthology. The organism may not use every step.
Only part of this genome's gene assignments is listed here.
Class: Metabolism > Carbohydrate metabolism

Glyoxylate cycle (module M00012, partly present):
1. Acetyl-CoA + Oxaloacetate <=> Citrate. Citrate + CoA <=> Acetyl-CoA + H2O + Oxaloacetate (R00351, EC 2.3.3.1, 2.3.3.5). Catalysed by citrate synthase: gltA (HU739_009560); 2-methylcitrate synthase: prpC (HU739_008760).
2. Citrate <=> cis-Aconitate. Citrate <=> cis-Aconitate + H2O (R01325, EC 4.2.1.3). Catalysed by aconitate hydratase: acnA (HU739_000160); aconitate hydratase 2 / 2-methylisocitrate dehydratase: acnB (HU739_002140).
3. cis-Aconitate <=> Isocitrate. Isocitrate <=> cis-Aconitate + H2O (R01900, EC 4.2.1.3). Catalysed by aconitate hydratase: acnA; aconitate hydratase 2 / 2-methylisocitrate dehydratase: acnB.
4. Isocitrate => Glyoxylate. Isocitrate <=> Succinate + Glyoxylate (R00479, EC 4.1.3.1). Catalysed by isocitrate/methylisocitrate lyase: aceA (HU739_001455).
5. Acetyl-CoA + Glyoxylate <=> (S)-Malate. (S)-Malate + CoA <=> Acetyl-CoA + H2O + Glyoxylate (R00472, EC 2.3.3.9). Catalysed by malate synthase: HU739_020290.
6. (S)-Malate <=> Oxaloacetate. Reaction R00342.

Further reactions:
- Acetyl-CoA => Acetoacetyl-CoA. 2 Acetyl-CoA <=> CoA + Acetoacetyl-CoA (R00238, EC 2.3.1.9). Catalysed by acetyl-CoA C-acetyltransferase: HU739_004560, HU739_007175, HU739_008895, HU739_014255.
- (R)-3-Hydroxybutanoyl-CoA => Crotonoyl-CoA. (R)-3-Hydroxybutanoyl-CoA <=> Crotonoyl-CoA + H2O (R03027, EC 4.2.1.55). Catalysed by 3-hydroxybutyryl-CoA dehydratase: HU739_022450.
- (2S)-Ethylmalonyl-CoA <=> (2R)-Ethylmalonyl-CoA (R09979, EC 5.1.99.1). Catalysed by methylmalonyl-CoA/ethylmalonyl-CoA epimerase: HU739_002925.
- (S)-Methylmalonyl-CoA => (R)-Methylmalonyl-CoA. (R)-Methylmalonyl-CoA <=> (S)-Methylmalonyl-CoA (R02765, EC 5.1.99.1). Catalysed by methylmalonyl-CoA/ethylmalonyl-CoA epimerase: HU739_002925.
- 2-Phosphoglycolate => Glycolate. 2-Phosphoglycolate + H2O <=> Glycolate + Orthophosphate (R01334, EC 3.1.3.18). Catalysed by phosphoglycolate phosphatase: HU739_017130, HU739_021420, HU739_026335.
- Glycolate + Oxygen <=> Glyoxylate + Hydrogen peroxide (R00475, EC 1.1.3.15). Catalysed by glycolate dehydrogenase FAD-linked subunit: glcD (HU739_007255); glycolate dehydrogenase FAD-binding subunit: glcE (HU739_007260); glycolate dehydrogenase iron-sulfur subunit: glcF (HU739_007265).
- Hydrogen peroxide => Oxygen. 2 Hydrogen peroxide <=> Oxygen + 2 H2O (R00009, EC 1.11.1.6). Catalysed by catalase: HU739_001185, HU739_002740, katE (HU739_017265), katB (HU739_025155), HU739_025965.
- Glyoxylate + L-Glutamate => 2-Oxoglutarate + Glycine. Glycine + 2-Oxoglutarate <=> Glyoxylate + L-Glutamate (R00372, EC 2.6.1.-). Catalysed by 2-aminoadipate transaminase: HU739_009030.
- Glyoxylate => Glycine. L-Alanine + Glyoxylate <=> Pyruvate + Glycine (R00369, EC 2.6.1.-). Catalysed by 2-aminoadipate transaminase: HU739_009030.
- Glycine => L-Serine. 5,10-Methylenetetrahydrofolate + Glycine + H2O <=> Tetrahydrofolate + L-Serine (R00945, EC 2.1.2.1). Catalysed by glycine hydroxymethyltransferase: HU739_017755, HU739_017790, HU739_020160, HU739_025105.
- Hydroxypyruvate => D-Glycerate. D-Glycerate + NAD+ <=> Hydroxypyruvate + NADH + H+ (R01388, EC 1.1.1.29, 1.1.1.81). Catalysed by glycerate dehydrogenase: HU739_024220; glyoxylate/hydroxypyruvate/2-ketogluconate reductase: HU739_012825.
- Hydroxypyruvate => D-Glycerate. D-Glycerate + NADP+ <=> Hydroxypyruvate + NADPH + H+ (R01392, EC 1.1.1.79, 1.1.1.81). Catalysed by glyoxylate/hydroxypyruvate/2-ketogluconate reductase: HU739_012825.
- Glycine => Ammonia. Glycine + Tetrahydrofolate + NAD+ <=> 5,10-Methylenetetrahydrofolate + Ammonia + CO2 + NADH + H+ (R01221, EC 1.4.1.27). Catalysed by glycine cleavage system P protein (glycine dehydrogenase): gcvP (HU739_022630); dihydrolipoyl dehydrogenase: lpdA (HU739_001970), lpdA (HU739_009525), lpdA (HU739_017895); glycine cleavage system T protein (aminomethyltransferase): gcvT (HU739_019115), gcvT (HU739_022640); glycine cleavage system H protein: gcvH (HU739_019120), gcvH (HU739_022625).
- L-Glutamate => L-threo-3-Methylaspartate. L-threo-3-Methylaspartate <=> L-Glutamate (R00262, EC 5.4.99.1). Catalysed by methylaspartate mutase sigma subunit: HU739_016540; methylaspartate mutase epsilon subunit: HU739_016555.
- Glyoxylate => 2-Hydroxy-3-oxopropanoate. 2 Glyoxylate <=> 2-Hydroxy-3-oxopropanoate + CO2 (R00013, EC 4.1.1.47). Catalysed by tartronate-semialdehyde synthase: gcl (HU739_009620).
- Glycolate <=> Glyoxylate. Glycolate + NADP+ <=> Glyoxylate + NADPH + H+ (R00465, EC 1.1.1.79). Catalysed by glyoxylate/hydroxypyruvate/2-ketogluconate reductase: HU739_012825.
- Glycolate => Glyoxylate. Glycolate + Acceptor <=> Glyoxylate + Reduced acceptor (R00476, EC 1.1.99.14). Catalysed by glycolate dehydrogenase FAD-linked subunit: glcD; glycolate dehydrogenase FAD-binding subunit: glcE; glycolate dehydrogenase iron-sulfur subunit: glcF.
- Glycolate <=> Glyoxylate. Glycolate + NAD+ <=> Glyoxylate + NADH + H+ (R00717, EC 1.1.1.29). Catalysed by glycerate dehydrogenase: HU739_024220.
- L-Glutamate => L-Glutamine. ATP + L-Glutamate + Ammonia <=> ADP + Orthophosphate + L-Glutamine (R00253, EC 6.3.1.2). Catalysed by glutamine synthetase: HU739_004495, HU739_006890, HU739_006955, HU739_007200, glnA (HU739_015865), HU739_019210, HU739_019220, HU739_021925.
- Hydroxypyruvate <=> 2-Hydroxy-3-oxopropanoate (R01394, EC 5.3.1.22). Catalysed by hydroxypyruvate isomerase: hyi (HU739_009625).
- D-Glycerate <=> 2-Hydroxy-3-oxopropanoate. D-Glycerate + NAD+ <=> 2-Hydroxy-3-oxopropanoate + NADH + H+ (R01745, EC 1.1.1.60). Catalysed by 2-hydroxy-3-oxopropionate reductase: HU739_009630.
- D-Glycerate <=> 2-Hydroxy-3-oxopropanoate. D-Glycerate + NADP+ <=> 2-Hydroxy-3-oxopropanoate + NADPH + H+ (R01747, EC 1.1.1.60). Catalysed by 2-hydroxy-3-oxopropionate reductase: HU739_009630.
- D-Glycerate => 2-Phospho-D-glycerate. D-Glycerate + ATP <=> 2-Phospho-D-glycerate + ADP (R08572, EC 2.7.1.165). Catalysed by glycerate 2-kinase: HU739_003575; glycerate 2-kinase: HU739_009635.
- Acetate => Acetyl-CoA. ATP + Acetate + CoA <=> AMP + Diphosphate + Acetyl-CoA (R00235, EC 6.2.1.1). Catalysed by acetyl-CoA synthetase: HU739_004570, acs (HU739_022120), acs (HU739_024780).
- 4-Hydroxy-2-oxoglutarate <=> Pyruvate + Glyoxylate (R00470, EC 4.1.3.42). Catalysed by 2-dehydro-3-deoxyphosphogluconate aldolase / (4S)-4-hydroxy-2-oxoglutarate aldolase: HU739_022475.
- N-Formylderivatives => Formate. N-Formyl-L-glutamate + H2O <=> Formate + L-Glutamate (R00525, EC 3.5.1.68). Catalysed by N-formylglutamate deformylase: hutG (HU739_015740).
- N-Formylderivatives => Formate. 10-Formyltetrahydrofolate + H2O <=> Formate + Tetrahydrofolate (R00944, EC 3.5.1.10). Catalysed by formyltetrahydrofolate deformylase: purU (HU739_020185), purU (HU739_022850).

Modules complete in this genome:
- Glycine cleavage system (M00621)
